Organism: Photorhabdus australis subsp. thailandensis. Proteins placed by automatic annotation (unreviewed entries).

Member: preQ1 synthase (EC 1.7.1.13). Genes: queF (Ppb6_03848, A0A1C0TYK3)
  7-aminomethyl-7-carbaguanine + 2 NADP(+) = 7-cyano-7-carbaguanine + 2 NADPH + 3 H(+) [RHEA:13409]
Member: tRNA-guanosine(34) preQ1 transglycosylase (EC 2.4.2.29). Genes: tgt (Ppb6_01939, A0A1C0U4M1)
  7-aminomethyl-7-carbaguanine + guanosine(34) in tRNA = 7-aminomethyl-7-carbaguanosine(34) in tRNA + guanine [RHEA:24104]
Member: S-adenosylmethionine:tRNA ribosyltransferase-isomerase (EC 2.4.99.17). Genes: queA (Ppb6_01940, A0A1C0U4Q3)
  7-aminomethyl-7-carbaguanosine(34) in tRNA + S-adenosyl-L-methionine = epoxyqueuosine(34) in tRNA + adenine + L-methionine + 2 H(+) [RHEA:32155]
Member: epoxyqueuosine reductase (EC 1.17.99.6). Genes: queG (Ppb6_04286, A0A1C0TXW2), queH (Ppb6_03618, A0A1C0TZW9)
  epoxyqueuosine(34) in tRNA + AH2 = queuosine(34) in tRNA + A + H2O [RHEA:32159]

Pathway: tRNA-queuosine biosynthesis (trna modification) in Photorhabdus australis subsp. thailandensis.
